N(7)-methylguanine-tRNA biosynthesis in Frigoriflavimonas asaccharolytica

Class: tRNA modification. Proteins placed by automatic annotation (unreviewed entries).

Member: tRNA (guanine(46)-N(7))-methyltransferase (EC 2.1.1.33). Genes: trmB (HNQ03_002716, A0A8J8GCW1)
  guanosine(46) in tRNA + S-adenosyl-L-methionine = N(7)-methylguanosine(46) in tRNA + S-adenosyl-L-homocysteine [RHEA:42708]
